Protoporphyrin-IX biosynthesis in Picrophilus oshimae DSM 9789

Class: Porphyrin-containing compound metabolism. Proteins placed by automatic annotation (unreviewed entries).

Sub-pathway: 5-aminolevulinate from L-glutamyl-tRNA(Glu)
Step 1 of 2: glutamyl-tRNA reductase (EC 1.2.1.70). Genes: hemA (SAMN02745355_0050, A0A8G2FVE7)
  (S)-4-amino-5-oxopentanoate + tRNA(Glu) + NADP(+) = L-glutamyl-tRNA(Glu) + NADPH + H(+) [RHEA:12344]
Step 2 of 2: glutamate-1-semialdehyde 2,1-aminomutase (EC 5.4.3.8). Genes: hemL (SAMN02745355_1548, A0A8G2FY60)
  (S)-4-amino-5-oxopentanoate = 5-aminolevulinate [RHEA:14265]

Sub-pathway: coproporphyrinogen-III from 5-aminolevulinate
Step 1 of 4: porphobilinogen synthase (EC 4.2.1.24). Genes: SAMN02745355_0952 (A0A8G2L7F3)
  2 5-aminolevulinate = porphobilinogen + 2 H2O + H(+) [RHEA:24064]
Step 4 of 4: uroporphyrinogen decarboxylase (EC 4.1.1.37). Genes: hemE (SAMN02745355_0849, A0A8G2FWU8)
  uroporphyrinogen III + 4 H(+) = coproporphyrinogen III + 4 CO2 [RHEA:19865]
